# Amino acid metabolism > biosynthesis > aspartate family > asparagine > asparagine aminotransaminase

Organism: Musa acuminata
Source: MapMan bin assignment (PLAZA 5.0)

Genes assigned to this bin (3):
- Ma07_g22000
- Ma08_g25160
- Ma10_g31530

Identifier: 4.1.2.1.3
Parent bin: Amino acid metabolism > biosynthesis > aspartate family > asparagine
